# PADI6
Organism: Homo sapiens

Predicted complexes listed under this subunit:
- PADI6, EBF2 [hu.MAP3]
- PADI6, EBF3, EBF2 [hu.MAP3]
- LILRA5, PADI6, EBF2 [hu.MAP3]